Thermus thermophilus HC11
=========================

Carbohydrate-active enzymes of this genome, by CAZy family (locus or protein name [GenBank protein]).
Taxonomy ID: 274
Lineage: cellular organisms; Bacteria; Thermotogati; Deinococcota; Deinococci; Thermales; Thermaceae; Thermus
Glycoside Hydrolases (GH) in 16 proteins; GlycosylTransferases (GT) in 23 proteins; Carbohydrate Esterases (CE) in 2 proteins; Carbohydrate-Binding Modules (CBM) in 2 proteins

GH1 (1): TthHC11_22320 [BBL94698.1]
GH2 (3): TthHC11_21770 [BBL94643.1]; TthHC11_21790 (fragment) [BBL94645.1]; TthHC11_21810 (fragment) [BBL94647.1]
GH13 (4): TthHC11_05130 [BBL92979.1]; TthHC11_05170 [BBL92983.1]; TthHC11_16210 [BBL94087.1]; TthHC11_17090 [BBL94175.1]
GH23 (1): TthHC11_15330 [BBL93999.1]
GH31 (1): TthHC11_21780 [BBL94644.1]
GH36 (1): TthHC11_22600 [BBL94726.1]
GH57 (2): TthHC11_02260 [BBL92692.1]; TthHC11_19590 [BBL94425.1]
GH63 (1): TthHC11_10410 (fragment) [BBL93507.1]
GH77 (1): TthHC11_13250 [BBL93791.1]
GH130 (1): TthHC11_05490 [BBL93015.1]
GT2 (4): TthHC11_22510 [BBL94717.1]; TthHC11_09430 [BBL93409.1]; TthHC11_09450 [BBL93411.1]; TthHC11_09010 [BBL93367.1]
GT4 (9): TthHC11_07020 (fragment) [BBL93168.1]; TthHC11_07000 (fragment) [BBL93166.1]; TthHC11_06990 [BBL93165.1]; TthHC11_07010 [BBL93167.1]; TthHC11_18110 [BBL94277.1]; TthHC11_09440 [BBL93410.1]; TthHC11_18130 [BBL94279.1]; TthHC11_09470 [BBL93413.1]; TthHC11_11700 [BBL93636.1]
GT5 (1): TthHC11_03960 (GlgA) [BBL92862.1]
GT20 (1): TthHC11_05150 (fragment) [BBL92981.1]
GT26 (1): TthHC11_04590 [BBL92925.1]
GT28 (1): TthHC11_11450 (MurG) [BBL93611.1]
GT35 (1): TthHC11_12330 [BBL93699.1]
GT51 (1): TthHC11_12440 [BBL93710.1]
GT55 (1): TthHC11_10150 [BBL93481.1]
GT119 (2): TthHC11_13050 [BBL93771.1]; TthHC11_11440 [BBL93610.1]
GT121 (1): TthHC11_02350 [BBL92701.1]
CE4 (1): TthHC11_09410 [BBL93407.1]
CE14 (1): TthHC11_12630 [BBL93729.1]
CBM50+CBM50 (1): TthHC11_01110 [BBL92577.1]
CBM50+CBM50+CBM50 (1): TthHC11_07530 [BBL93219.1]